One subsystem of EMBL GEMs Campylobacter corcagiensis CIT 045, a genome-scale metabolic model of Campylobacter corcagiensis CIT 045: 30 reactions and 17 genes.
The model file names no subsystems; reactions are grouped by the subsystem or pathway that their identifiers have in BiGG, VMH, KEGG or MetaCyc, so a group may be only a fragment of its pathway.

reaction | equation | compartment | EC | gene rule | PMID
3-deoxy -D-manno-octulosonic -acid 8-phosphate synthase | D-Arabinose 5-phosphate + H2O + Phosphoenolpyruvate → 3-Deoxy-D-manno-octulosonate 8-phosphate + Phosphate | cytosol | 2.5.1.55 | WP_034971495.1 | -
3-deoxy-manno-octulosonate-8-phosphatase | H2O + 3-Deoxy-D-manno-octulosonate 8-phosphate → 3-Deoxy-D-manno-2-octulosonate + Phosphate | cytosol | 3.1.3.45 | WP_025802923.1 | -
Sedoheptulose 7-phosphate isomerase | Sedoheptulose 7-phosphate → D-Glycero-D-manno-heptose 7-phosphate | cytosol | 5.3.1.28 | WP_034971523.1 | -
D-glycero-D-manno-heptose 7-phosphate kinase | ATP + D-Glycero-D-manno-heptose 7-phosphate → ADP + D-Glycero-D-manno-heptose 1,7-bisphosphate + H+ | cytosol | - | WP_025803081.1 or WP_025803224.1 | -
D-glycero-D-manno-heptose 1,7-bisphosphate phosphatase | D-Glycero-D-manno-heptose 1,7-bisphosphate + H2O → D-Glycero-D-manno-heptose 1-phosphate + Phosphate | cytosol | - | WP_034971506.1 | -
D-glycero-D-manno-hepose 1-phosphate adenyltransferase | ATP + D-Glycero-D-manno-heptose 1-phosphate + H+ → ADP-D-glycero-D-manno-heptose + Diphosphate | cytosol | 2.7.7.70 | WP_025803081.1 or WP_025803224.1 | -
ADP-D-glycero-D-manno-heptose epimerase | ADP-D-glycero-D-manno-heptose → ADP-L-glycero-D-manno-heptose | cytosol | 5.1.3.20 | WP_025803223.1 | -
Heptosyltransferase I (LPS core synthesis) | ADP-L-glycero-D-manno-heptose + KDO(2)-lipid (A) → ADP + H+ + Heptosyl-kdo2-lipidA | cytosol | 2.4 | - | -
Heptosyltransferase II (LPS core synthesis) | ADP-L-glycero-D-manno-heptose + Heptosyl-kdo2-lipidA → ADP + H+ + Heptosyl-heptosyl-kdo2-lipidA | cytosol | 2 | WP_025803226.1 | -
Glucosyltransferase (LPS core synthesis) (glucosyl-(1->4Hep1)-heptosyl-(1->3)-heptosyl-(1->5)-kdo2-lipidA) | Heptosyl-heptosyl-kdo2-lipidA + UDPglucose → H+ + UDP + Glucosyl-heptosyl-heptosyl-kdo2-lipidA | cytosol | - | WP_025803235.1 | -
Heptosyltransferase (LPS core synthesis) (heptosyl-(1->3Hep2)-glucosyl-(1->4Hep1)-heptosyl-(1->3)-heptosyl-(1->5)-kdo2-lipidA) | ADP-L-glycero-D-manno-heptose + Glucosyl-heptosyl-heptosyl-kdo2-lipidA → ADP + H+ + Heptosyl-glucosyl-heptosyl-heptosyl-kdo2-lipidA | cytosol | - | - | -
Geobacter metallireucens modelified lipid A transport via ABC system (periplasm) | ATP [cytosol] + H2O [cytosol] + Heptosyl-glucosyl-heptosyl-heptosyl-kdo2-lipidA [cytosol] → ADP [cytosol] + H+ [cytosol] + Phosphate [cytosol] + Heptosyl-glucosyl-heptosyl-heptosyl-kdo2-lipidA [periplasm] | several | - | WP_034971663.1 | -
4-amino-4-deoxy-L-arabinotransferase (LPS lipid A modification, periplasmic face of membrane)) | Undecaprenyl phosphate-4-amino-4-deoxy-L-arabinose + Heptosyl-glucosyl-heptosyl-heptosyl-kdo2-lipidA → Undecaprenyl phosphate + 4-Amino-4-deoxy-L-arabinose modified core oligosaccharide lipid A (G. metallireducens, variant 1) | periplasm | - | - | -
G. metallireducens core lipid A transport via ABC system (periplasm to extracellular) | ATP [cytosol] + H2O [cytosol] + 4-Amino-4-deoxy-L-arabinose modified core oligosaccharide lipid A (G. metallireducens, variant 1) [periplasm] → ADP [cytosol] + H+ [cytosol] + Phosphate [cytosol] + 4-Amino-4-deoxy-L-arabinose modified core oligosaccharide lipid A (G. metallireducens, variant 1) [extracellular space] | several | - | - | -
Undecaprenyl phosphate transport (cytoplasm to periplasm) | Undecaprenyl phosphate [periplasm] → Undecaprenyl phosphate [cytosol] | several | - | - | -
UDP-N-acetylglucosamine acyltransferase | (R)-3-Hydroxytetradecanoyl-[acyl-carrier protein] + UDP-N-acetyl-D-glucosamine ⇌ Acyl carrier protein + UDP-3-O-(3-hydroxytetradecanoyl)-N-acetylglucosamine | cytosol | 2.3.1.129 | WP_025802472.1 | -
UDP-3-O-acetylglucosamine deacetylase | H2O + UDP-3-O-(3-hydroxytetradecanoyl)-N-acetylglucosamine → Acetate + UDP-3-O-(3-hydroxytetradecanoyl)-D-glucosamine | cytosol | 3.5.1.108 | - | -
UDP-3-O-(3-hydroxymyristoyl)glucosamine acyltransferase | (R)-3-Hydroxytetradecanoyl-[acyl-carrier protein] + UDP-3-O-(3-hydroxytetradecanoyl)-D-glucosamine → Acyl carrier protein + H+ + UDP-2,3-bis(3-hydroxytetradecanoyl)glucosamine | cytosol | 2.3.1.191 | - | -
Lipid A disaccaride synthase | 2,3-Bis(3-hydroxytetradecanoyl)-beta-D-glucosaminyl 1-phosphate + UDP-2,3-bis(3-hydroxytetradecanoyl)glucosamine → H+ + Lipid A Disaccharide + UDP | cytosol | 2.4.1.182 | - | -
Tetraacyldisaccharide 4'kinase | ATP + Lipid A Disaccharide → ADP + H+ + 2,3,2'3'-Tetrakis(beta-hydroxymyristoyl)-D-glucosaminyl-1,6-beta-D-glucosamine 1,4'-bisphosphate | cytosol | 2.7.1.130 | WP_051487269.1 | -
3-deoxy-D-manno-octulosonic acid transferase | CMP-3-deoxy-D-manno-octulosonate + 2,3,2'3'-Tetrakis(beta-hydroxymyristoyl)-D-glucosaminyl-1,6-beta-D-glucosamine 1,4'-bisphosphate → CMP + H+ + KDO-lipid IV(A) | cytosol | 2.4.99.12 | - | -
3-deoxy-D-manno-octulosonic acid transferase | CMP-3-deoxy-D-manno-octulosonate + KDO-lipid IV(A) → CMP + H+ + KDO(2)-lipid IV(A) | cytosol | 2.4.99.13 | - | -
Endotoxin Synthesis (lauroyl transferase) | Dodecanoyl-ACP (n-C12:0ACP) + KDO(2)-lipid IV(A) → Acyl carrier protein + KDO(2)-lipid IV(A) with laurate | cytosol | 2.3.1.241 | WP_025803236.1 | -
Endotoxin Synthesis (myristoyl transferase) | KDO(2)-lipid IV(A) with laurate + Myristoyl-ACP (n-C14:0ACP) → Acyl carrier protein + KDO(2)-lipid (A) | cytosol | 2.3.1.243 | - | -
Lipid A transport via ABC system (periplasm) | ATP [cytosol] + H2O [cytosol] + KDO(2)-lipid (A) [cytosol] → ADP [cytosol] + H+ [cytosol] + Phosphate [cytosol] + KDO(2)-lipid (A) [periplasm] | several | - | WP_025802834.1 or WP_034971663.1 | -
Lipid A transport via vector (periplasm to extracellular) | KDO(2)-lipid (A) [periplasm] → KDO(2)-lipid (A) [extracellular space] | several | - | - | -
UDP-sugar hydrolase | H2O + UDP-2,3-bis(3-hydroxytetradecanoyl)glucosamine → 2 H+ + 2,3-Bis(3-hydroxytetradecanoyl)-beta-D-glucosaminyl 1-phosphate + UMP | cytosol | 3.6.1.54 | WP_025802895.1 | -
UDP-glucuronate C-4'' decarboxylase | Nicotinamide adenine dinucleotide + UDP-D-glucuronate → CO2 + Nicotinamide adenine dinucleotide - reduced + UDP-4-keto-pyranose | cytosol | 1.1.1.305 | - | -
UDP-4''-ketopentose:UDP-4-amino-4-deoxy-L-arabinose aminotransferase | L-Glutamate + UDP-4-keto-pyranose ⇌ 2-Oxoglutarate + Uridine 5''-diphospho-{beta}-4-deoxy-4-amino-L-arabinose | cytosol | 2.6.1.87 | WP_025802749.1 or WP_025803331.1 | -
Transport (cytoplasm to periplasm) | Undecaprenyl phosphate-4-amino-4-deoxy-L-arabinose [cytosol] → Undecaprenyl phosphate-4-amino-4-deoxy-L-arabinose [periplasm] | several | - | - | -

Genes: WP_025803223.1, WP_025803236.1, WP_025803235.1, WP_034971663.1, WP_025803081.1, WP_025803224.1, WP_034971506.1, WP_025803226.1, WP_025802923.1, WP_034971495.1, WP_025802834.1, WP_034971523.1, WP_051487269.1, WP_025802472.1, WP_025802749.1, WP_025803331.1, WP_025802895.1

Subsystem: Lipopolysaccharide Biosynthesis / Recycling